One subsystem of EMBL GEMs Mycobacterium shimoidei DSM 44152, a genome-scale metabolic model of Mycobacterium shimoidei DSM 44152: 4 reactions and 7 genes.
The model file names no subsystems; reactions are grouped by the subsystem or pathway that their identifiers have in BiGG, VMH, KEGG or MetaCyc, so a group may be only a fragment of its pathway.

- Butanoyl-CoA <-> Isobutyryl-CoA in the cytosol. Isobutyryl-CoA mutase (EC 5.4.99.13), encoded by WP_069395837.1 and WP_069395838.1.
- Myo-Inositol + NAD+ -> H+ + NADH + 2-Inosose in the cytosol. Inositol 2-dehydrogenase (EC 1.1.1.18), encoded by WP_069397487.1.
- Acetoacetate + Succinyl-CoA -> Acetoacetyl-CoA + Succinate in the cytosol. 3-oxoacid CoA-transferase (Succinyl-CoA: acetoacetate) (EC 2.8.3.5), encoded by WP_069394175.1 or WP_069395965.1 or (WP_069394174.1 and WP_069394175.1).
- ATP + Phosphate + Pyruvate -> AMP + H+ + Phosphoenolpyruvate + Diphosphate in the cytosol. Pyruvate,phosphate dikinase. (EC 2.7.9.1), encoded by WP_069397013.1.

Genes: WP_069395837.1, WP_069395838.1, WP_069397487.1, WP_069394175.1, WP_069395965.1, WP_069394174.1, WP_069397013.1

Subsystem: Central Metabolism